Chlorella Ohadii GEM (fayazsoleymani/c_ohadii_GEM): protein NEDDylation
Organism: Chlorella ohadii
3 reactions and 3 genes.
The model file names no subsystems; reactions are grouped by the subsystem or pathway that their identifiers have in BiGG, VMH, KEGG or MetaCyc, so a group may be only a fragment of its pathway.

1. dCTP diphosphatase;dCTP pyrophosphohydrolase (DCTP-PYROPHOSPHATASE-RXN), EC 3.6.1.9, 3.6.1.12, 3.6.1.65
   dCTP [mitochondrion] + H2O [mitochondrion] + 3.92284e-05 prot_KAI7843038.1 [0] -> dCMP [mitochondrion] + H+ [mitochondrion] + diphosphate [mitochondrion]
   Genes: KAI7836819.1

2. resolvin E1 synthase (RXN66-496), EC 3.3.2.6
   (7E,9E,11Z,14Z,18R,16E)-(5S,6S)-5,6-epoxyicosa-15-hydroxy-7,9,11,14,18-pentaenoate + H2O -> resolvin E1  (endoplasmicReticulum)
   Genes: KAI7837927.1

3. L-alanine adenylyltransferase (RXN-17190)
   H+ + ATP + L-alanine -> (L-alanyl)adenylate + diphosphate  (endoplasmicReticulum)
   Genes: KAI7835888.1